Organism: Halopseudomonas salegens. Proteins placed by automatic annotation (unreviewed entries).

Sub-pathway: L-serine from 3-phospho-D-glycerate
Step 1 of 3: phosphoglycerate dehydrogenase (EC 1.1.1.95); 2-oxoglutarate reductase (EC 1.1.1.399). Genes: SAMN05216210_2730 (A0A1H2H2Z6)
  (2R)-3-phosphoglycerate + NAD(+) = 3-phosphooxypyruvate + NADH + H(+) [RHEA:12641]
  (R)-2-hydroxyglutarate + NAD(+) = 2-oxoglutarate + NADH + H(+) [RHEA:49612]
Step 2 of 3: phosphoserine transaminase (EC 2.6.1.52). Genes: serC (SAMN05216210_2057, A0A1H2G5K3)
  O-phospho-L-serine + 2-oxoglutarate = 3-phosphooxypyruvate + L-glutamate [RHEA:14329]
  4-(phosphooxy)-L-threonine + 2-oxoglutarate = (R)-3-hydroxy-2-oxo-4-phosphooxybutanoate + L-glutamate [RHEA:16573]
Step 3 of 3: phosphoserine phosphatase (EC 3.1.3.3). Genes: SAMN05216210_0892 (A0A1H2ENB3)
  O-phospho-D-serine + H2O = D-serine + phosphate [RHEA:24873]
  O-phospho-L-serine + H2O = L-serine + phosphate [RHEA:21208]

Pathway: L-serine biosynthesis (amino-acid biosynthesis) in Halopseudomonas salegens.
